A KEGG organism pathway
Organism: Marinobacterium sediminicola (Prokaryotes > Bacteria > other Gammaproteobacteria > Marinobacterium)
Genes are placed on KEGG's reference pathway by orthology. The organism may not use every step.

Reaction sequence 1 (genes listed for only part of it):
Step 1: Tetrahydrofolate <=> 5,10-Methylenetetrahydrofolate. 5,10-Methylenetetrahydrofolate + Glycine + H2O <=> Tetrahydrofolate + L-Serine (R00945, EC 2.1.2.1). Catalysed by glycine hydroxymethyltransferase: LN244_01650.
Step 2: 5,10-Methylenetetrahydrofolate <=> 5,10-Methenyltetrahydrofolate. 5,10-Methylenetetrahydrofolate + NADP+ <=> 5,10-Methenyltetrahydrofolate + NADPH (R01220, EC 1.5.1.5). Catalysed by methylenetetrahydrofolate dehydrogenase (NADP+) / methenyltetrahydrofolate cyclohydrolase: folD (LN244_01140), folD (LN244_07555).
Step 3: 5,10-Methenyltetrahydrofolate <=> 10-Formyltetrahydrofolate. 5,10-Methenyltetrahydrofolate + H2O <=> 10-Formyltetrahydrofolate + H+ (R01655, EC 3.5.4.9). Catalysed by methylenetetrahydrofolate dehydrogenase (NADP+) / methenyltetrahydrofolate cyclohydrolase: folD.
Step 4: 10-Formyltetrahydrofolate <=> Tetrahydrofolate. Reaction R00943. No gene is listed for this step.

Further reactions:
* L-Methionine => S-Adenosyl-L-methionine. Orthophosphate + Diphosphate + S-Adenosyl-L-methionine <=> ATP + L-Methionine + H2O (R00177, EC 2.5.1.6). Catalysed by S-adenosylmethionine synthetase: metK (LN244_00770).
* 5-Methyltetrahydrofolate <=> Tetrahydrofolate. 5-Methyltetrahydrofolate + L-Homocysteine <=> Tetrahydrofolate + L-Methionine (R00946, EC 2.1.1.13). Catalysed by 5-methyltetrahydrofolate--homocysteine methyltransferase: metH (LN244_07925).
* Tetrahydrofolate <=> 5,10-Methylenetetrahydrofolate. [Protein]-S8-aminomethyldihydrolipoyllysine + Tetrahydrofolate <=> Dihydrolipoylprotein + 5,10-Methylenetetrahydrofolate + Ammonia (R04125, EC 2.1.2.10). Catalysed by glycine cleavage system T protein (aminomethyltransferase): gcvT (LN244_15460), LN244_01230.
* 5,10-Methylenetetrahydrofolate <=> Dihydrofolate. dUMP + 5,10-Methylenetetrahydrofolate <=> Dihydrofolate + dTMP (R02101, EC 2.1.1.45). Catalysed by thymidylate synthase: LN244_15405.
* Dihydrofolate <=> Tetrahydrofolate. Tetrahydrofolate + NAD+ <=> Dihydrofolate + NADH + H+ (R00936, EC 1.5.1.3). Catalysed by dihydrofolate reductase: LN244_15400.
* Dihydrofolate <=> Tetrahydrofolate. Tetrahydrofolate + NADP+ <=> Dihydrofolate + NADPH + H+ (R00939, EC 1.5.1.3). Catalysed by dihydrofolate reductase: LN244_15400.
* 5,10-Methenyltetrahydrofolate => Folinic acid. Folinic acid <=> 5,10-Methenyltetrahydrofolate + H2O (R02300, EC 2.1.2.10). Catalysed by glycine cleavage system T protein (aminomethyltransferase): gcvT, LN244_01230.
* Folinic acid => 5,10-Methenyltetrahydrofolate. ATP + Folinic acid + H+ <=> ADP + Orthophosphate + 5,10-Methenyltetrahydrofolate (R02301, EC 6.3.3.2). Catalysed by 5-formyltetrahydrofolate cyclo-ligase: LN244_15500.
* 5,10-Methenyltetrahydrofolate => Tetrahydrofolate. 5'-Phosphoribosylglycinamide + 5,10-Methenyltetrahydrofolate + H2O <=> 5'-Phosphoribosyl-N-formylglycinamide + Tetrahydrofolate (R04326, EC 2.1.2.2). Catalysed by phosphoribosylglycinamide formyltransferase 1: purN (LN244_06150).
* 10-Formyltetrahydrofolate => Tetrahydrofolate. 10-Formyltetrahydrofolate + H2O <=> Formate + Tetrahydrofolate (R00944, EC 3.5.1.10). Catalysed by formyltetrahydrofolate deformylase: purU (LN244_01095), purU (LN244_13030).
* 10-Formyltetrahydrofolate <=> Tetrahydrofolate. 10-Formyltetrahydrofolate + 5'-Phosphoribosylglycinamide <=> Tetrahydrofolate + 5'-Phosphoribosyl-N-formylglycinamide (R04325, EC 2.1.2.2). Catalysed by phosphoribosylglycinamide formyltransferase 1: purN.
* 10-Formyltetrahydrofolate <=> Tetrahydrofolate. 10-Formyltetrahydrofolate + 1-(5'-Phosphoribosyl)-5-amino-4-imidazolecarboxamide <=> Tetrahydrofolate + 1-(5'-Phosphoribosyl)-5-formamido-4-imidazolecarboxamide (R04560, EC 2.1.2.3). Catalysed by phosphoribosylaminoimidazolecarboxamide formyltransferase / IMP cyclohydrolase: purH (LN244_03790).
* Folate => Tetrahydrofolate. Tetrahydrofolate + 2 NAD+ <=> Folate + 2 NADH + 2 H+ (R00937, EC 1.5.1.3). Catalysed by dihydrofolate reductase: LN244_15400.
* Folate => Tetrahydrofolate. Tetrahydrofolate + 2 NADP+ <=> Folate + 2 NADPH + 2 H+ (R00940, EC 1.5.1.3). Catalysed by dihydrofolate reductase: LN244_15400.
* Folate <=> Dihydrofolate. Dihydrofolate + NAD+ <=> Folate + NADH + H+ (R02235, EC 1.5.1.3). Catalysed by dihydrofolate reductase: LN244_15400.
* Folate <=> Dihydrofolate. Dihydrofolate + NADP+ <=> Folate + NADPH + H+ (R02236, EC 1.5.1.3). Catalysed by dihydrofolate reductase: LN244_15400.

Other genes on the map:
* gcvP (LN244_10910): aminomethyl-transferring glycine dehydrogenase [K00281; EC 1.4.4.2]
* lpdA (LN244_06930): dihydrolipoyl dehydrogenase [K00382; EC 1.8.1.4]
* gcvH (LN244_15455): glycine cleavage system protein GcvH [K02437]

This pathway is One carbon pool by folate - Marinobacterium sediminicola.
KEGG pathway msec00670
Class: Metabolism > Metabolism of cofactors and vitamins

Modules complete in this genome:
* Glycine cleavage system (M00621)
